EMBL GEMs Rhodomicrobium vannielii ATCC 17100: Nucleotide Metabolism
Organism: Rhodomicrobium vannielii ATCC 17100
3 reactions and 3 genes.
The model file names no subsystems; reactions are grouped by the subsystem or pathway that their identifiers have in BiGG, VMH, KEGG or MetaCyc, so a group may be only a fragment of its pathway.

reaction | equation | compartment | EC | gene rule | PMID
Adenylate kinase (Inorganic triphosphate) | AMP + Inorganic triphosphate <=> ADP + Diphosphate | cytosol | 2.7.4.3 | WP_013420574.1 | -
CTP synthase  NH3 | ATP + Ammonium + UTP => ADP + CTP + 2 H+ + Phosphate | cytosol | 6.3.4.2 | WP_013418054.1 | -
5-Methylcytosine aminohydrolase | H+ + H2O + 5-Methylcytosine <=> Ammonium + Thymine | cytosol | 3.5.4.1 | WP_049779168.1 | -